Organism: Beta vulgaris
Source: MapMan bin assignment (PLAZA 5.0)

Subgroup 1 (45):
EL10Ac1g00299, EL10Ac1g00352, EL10Ac1g00357, EL10Ac1g00752, EL10Ac2g02415, EL10Ac2g02657, EL10Ac2g02946, EL10Ac2g03029, EL10Ac2g03810, EL10Ac2g04110, EL10Ac2g04117, EL10Ac3g05345, EL10Ac3g05406, EL10Ac3g05528, EL10Ac4g07618, EL10Ac4g09086, EL10Ac4g09965, EL10Ac4g09969, EL10Ac5g10454, EL10Ac5g10955, EL10Ac5g12835, EL10Ac5g12839, EL10Ac5g12898, EL10Ac6g13160, EL10Ac6g13276,
EL10Ac6g13397, EL10Ac6g13535, EL10Ac6g14970, EL10Ac6g15219, EL10Ac6g15704, EL10Ac7g15877, EL10Ac7g16790, EL10Ac7g17111, EL10Ac8g19648, EL10Ac8g19770, EL10Ac8g20094, EL10Ac8g20562, EL10Ac9g20986, EL10Ac9g22209, EL10Ac9g22733, EL10As1g23085, EL10As1g23086, EL10As5g23541, EL10As5g23563, EL10As7g23779

Subgroup 2 (3):
EL10Ac1g01161, EL10Ac4g08197, EL10Ac8g20393

MapMan bin: RNA biosynthesis > transcriptional regulation > WRKY transcription factor activity
Identifier: 15.5.22
Parent bin: RNA biosynthesis > transcriptional regulation
Child terms with annotated genes: RNA biosynthesis > transcriptional regulation > WRKY transcription factor activity > transcription factor (WRKY) (45); RNA biosynthesis > transcriptional regulation > WRKY transcription factor activity > WRKY-regulatory transcriptional co-factor (VQ) (3)
